Pyruvate metabolism in Kluyveromyces lactis
Subsystem of ecModel_batch_curated (Yeast-Species-GEMs, ec_Kluyveromyces_lactis_GEM), a genome-scale metabolic model of Kluyveromyces lactis. It holds 60 reactions and 44 genes.

reaction | equation | compartment | EC | gene rule | PMID
(S)-lactate:ferricytochrome-c 2-oxidoreductase | (S)-lactate [cytoplasm] + 2 ferricytochrome c [mitochondrion] -> 2 ferrocytochrome c [mitochondrion] + pyruvate [cytoplasm] | several | 1.1.2.3 | (CYC7 [CYC_KLULA] and CYB2 [Q6CSA3_KLULA]) or (CYC1 [YJR048W] and CYB2 [Q6CSA3_KLULA]) | -
pyruvate carboxylase (No1) | ATP + bicarbonate + pyruvate + 4.6296e-06 prot_Q6CUD3 -> ADP + H+ + oxaloacetate + phosphate | cytoplasm | - | KLLA0_C05764g [Q6CUD3_KLULA] | -
malate dehydrogenase, cytoplasmic (reversible) | H+ + NADH + oxaloacetate -> (S)-malate + NAD | cytoplasm | 1.1.1.37 | MDH2 [Q6CP51_KLULA] | -
malate dehydrogenase, cytoplasmic | (S)-malate + NAD -> H+ + NADH + oxaloacetate | cytoplasm | 1.1.1.37 | MDH2 [Q6CP51_KLULA] | -
phosphoenolpyruvate carboxykinase (No1) | ATP + oxaloacetate + 7.3099e-06 prot_O43112 -> ADP + carbon dioxide + phosphoenolpyruvate | cytoplasm | - | PCK1 [PCKA_KLULA] | -
pyruvate kinase (No1) | ADP + H+ + phosphoenolpyruvate + 1.1973e-06 prot_Q875M9 -> ATP + pyruvate | cytoplasm | - | PYK2 [KPYK_KLULA] | -
fumarase, cytoplasmic (reversible) | (S)-malate -> fumarate + H2O | cytoplasm | 4.2.1.2 | FUM1 [Q6CSH7_KLULA] | -
fumarase, cytoplasmic | fumarate + H2O -> (S)-malate | cytoplasm | 4.2.1.2 | FUM1 [Q6CSH7_KLULA] | -
acetyl-CoA synthetase nuclear | acetate + ATP + coenzyme A -> acetyl-CoA + AMP + diphosphate | nucleus | 6.2.1.1 | ACS2 [YLR153C] | -
homocitrate synthase | 2-oxoglutarate + acetyl-CoA + H2O -> coenzyme A + H+ + homocitrate | nucleus | 2.3.3.14 | KLLA0_E23695g [Q6CM17_KLULA] or LYS20 [YDL182W] | -
aldehyde dehydrogenase (acetylaldehyde, NAD) | acetaldehyde + H2O + NAD -> acetate + 2 H+ + NADH | mitochondrion | 1.2.1.5 | ALD4 [YOR374W] | -
acetyl-CoA synthetase (No1) | acetate [mitochondrion] + ATP [mitochondrion] + coenzyme A [mitochondrion] + 2.9551e-08 prot_O60011 [cytoplasm] -> acetyl-CoA [mitochondrion] + AMP [mitochondrion] + diphosphate [mitochondrion] | several | - | ACS1 [ACS1_KLULA] | -
2-isopropylmalate synthase | 3-methyl-2-oxobutanoate + acetyl-CoA + H2O -> 2-isopropylmalate + coenzyme A + H+ | mitochondrion | 2.3.3.13 | KLLA0_F23529g [Q6CIW1_KLULA] | -
acetyl-CoA C-acetyltransferase | 2 acetyl-CoA -> acetoacetyl-CoA + coenzyme A | mitochondrion | 2.3.1.9 | ERG10 [Q6CR40_KLULA] | -
acetyl-CoA C-acetyltransferase (reversible) | acetoacetyl-CoA + coenzyme A -> 2 acetyl-CoA | mitochondrion | 2.3.1.9 | ERG10 [Q6CR40_KLULA] | -
acetyl-Coa carboxylase | acetyl-CoA + ATP + bicarbonate -> ADP + H+ + malonyl-CoA + phosphate | mitochondrion | 6.3.4.14, 6.4.1.2 | HFA1 [YMR207C] | -
homocitrate synthase | 2-oxoglutarate + acetyl-CoA + H2O -> coenzyme A + H+ + homocitrate | mitochondrion | 2.3.3.14 | KLLA0_E23695g [Q6CM17_KLULA] or LYS20 [YDL182W] | -
acetyl-CoA hydrolase (No1) | acetyl-CoA [mitochondrion] + H2O [mitochondrion] + 3.8261e-05 prot_Q6CNR2 [cytoplasm] -> acetate [mitochondrion] + coenzyme A [mitochondrion] + H+ [mitochondrion] | several | - | ACH1 [ACH1_KLULA] | -
succinyl-CoA:acetate CoA transferase (No1) | acetate [mitochondrion] + succinyl-CoA [mitochondrion] + 3.8261e-05 prot_Q6CNR2 [cytoplasm] -> acetyl-CoA [mitochondrion] + succinate [mitochondrion] | several | - | ACH1 [ACH1_KLULA] | -
succinyl-CoA:acetate CoA transferase (reversible) (No1) | acetyl-CoA [mitochondrion] + succinate [mitochondrion] + 3.8261e-05 prot_Q6CNR2 [cytoplasm] -> acetate [mitochondrion] + succinyl-CoA [mitochondrion] | several | - | ACH1 [ACH1_KLULA] | -
aldehyde dehydrogenase (acetylaldehyde, NADP) | acetaldehyde + H2O + NADP(+) -> acetate + 2 H+ + NADPH | mitochondrion | 1.2.1.5 | ALD5 [Q6CU43_KLULA] or ALD4 [YOR374W] | -
aldehyde dehydrogenase (indole-3-acetaldehyde, NAD) | H2O + indol-3-ylacetaldehyde + NAD -> 2 H+ + indole-3-acetate + NADH | mitochondrion | 1.2.1.5 | ALD4 [YOR374W] | -
aldehyde dehydrogenase (indole-3-acetaldehyde, NADP) | H2O + indol-3-ylacetaldehyde + NADP(+) -> 2 H+ + indole-3-acetate + NADPH | mitochondrion | 1.2.1.5 | ALD5 [Q6CU43_KLULA] or ALD4 [YOR374W] | -
Aminobutyraldehyde dehydrogenase | 4-aminobutanal + H2O + NAD -> gamma-aminobutyrate + 2 H+ + NADH | mitochondrion | 1.2.1.5 | ALD4 [YOR374W] | -
hydroxyacylglutathione hydrolase | (R)-S-lactoylglutathione + H2O -> (R)-lactate + glutathione + H+ | mitochondrion | 3.1.2.6 | GLO4 [Q6CJT8_KLULA] | -
(R)-lactate:ferricytochrome-c 2-oxidoreductase | (R)-lactate + 2 ferricytochrome c -> 2 ferrocytochrome c + pyruvate | mitochondrion | 1.1.2.4, 1.1.99.- | (DLD2 [Q6CL48_KLULA] and CYC7 [CYC_KLULA]) or (DLD2 [Q6CL48_KLULA] and CYC1 [YJR048W]) | -
pyruvate dehydrogenase (No1) | coenzyme A [mitochondrion] + NAD [mitochondrion] + pyruvate [mitochondrion] + 3.9739e-06 prot_Q6CR80 [cytoplasm] + 3.9739e-06 prot_O13366 [cytoplasm] + 3.9739e-06 prot_Q6CKM3 [cytoplasm] + 3.9739e-06 prot_Q6CL95 [cytoplasm] + 3.9739e-06 prot_Q6CNU8 [cytoplasm] -> acetyl-CoA [mitochondrion] + carbon dioxide [mitochondrion] + NADH [mitochondrion] | several | - | PDB1 [Q6CKM3_KLULA] and PDA1 [ODPA_KLULA] and LPD1 [Q6CR80_KLULA] and PDX1 [Q6CNU8_KLULA] and LAT1 [Q6CL95_KLULA] | -
L-lactaldehyde:NADP+ 1-oxidoreductase | H+ + methylglyoxal + NADPH -> (S)-lactaldehyde + NADP(+) | cytoplasm | 1.1.1.-, 1.1.1.21, 1.1.1.265, 1.1.1.283 | GRE3 [Q6CY81_KLULA] or GRE2 [YOL151W] | -
aldehyde dehydrogenase (acetaldehyde, NADP) | acetaldehyde + H2O + NADP(+) -> acetate + 2 H+ + NADPH | cytoplasm | 1.2.1.4 | ALD6 [YPL061W] | -
acetyl-CoA synthetase (No1) | acetate + ATP + coenzyme A + 2.9551e-08 prot_O60011 -> acetyl-CoA + AMP + diphosphate | cytoplasm | - | ACS1 [ACS1_KLULA] | -
2-isopropylmalate synthase | 3-methyl-2-oxobutanoate + acetyl-CoA + H2O -> 2-isopropylmalate + coenzyme A + H+ | cytoplasm | 2.3.3.13 | KLLA0_F23529g [Q6CIW1_KLULA] or LEU9 [YOR108W] | -
acetyl-CoA C-acetyltransferase | 2 acetyl-CoA -> acetoacetyl-CoA + coenzyme A | cytoplasm | 2.3.1.9 | ERG10 [Q6CR40_KLULA] | -
acetyl-CoA C-acetyltransferase (reversible) | acetoacetyl-CoA + coenzyme A -> 2 acetyl-CoA | cytoplasm | 2.3.1.9 | ERG10 [Q6CR40_KLULA] | -
acetyl-CoA carboxylase, reaction | acetyl-CoA + ATP + bicarbonate -> ADP + H+ + malonyl-CoA + phosphate | cytoplasm | 6.3.4.14 | BPL1 [Q6CL80_KLULA] and ACC1 [Q6CL34_KLULA] | -
malate synthase (No1) | acetyl-CoA + glyoxylate + H2O + 1.7253e-06 prot_Q6CIU4 -> (S)-malate + coenzyme A + H+ | cytoplasm | - | MLS1 [Q6CIU4_KLULA] | -
aldehyde dehydrogenase (indole-3-acetaldehyde, NADP) | H2O + indol-3-ylacetaldehyde + NADP(+) -> 2 H+ + indole-3-acetate + NADPH | cytoplasm | 1.2.1.4 | ALD6 [YPL061W] | -
glycine cleavage system (No1) | L-glycine [mitochondrion] + NAD [mitochondrion] + THF [mitochondrion] + 3.0899e-07 prot_Q6CR09 [cytoplasm] + 3.0899e-07 prot_Q6CR80 [cytoplasm] + 3.0899e-07 prot_Q6CW56 [cytoplasm] + 3.0899e-07 prot_Q6CY31 [cytoplasm] -> 5,10-methylenetetrahydrofolate [mitochondrion] + ammonium [mitochondrion] + carbon dioxide [mitochondrion] + NADH [mitochondrion] | several | - | GCV3 [Q6CY31_KLULA] and GCV1 [Q6CW56_KLULA] and LPD1 [Q6CR80_KLULA] and GCV2 [Q6CR09_KLULA] | -
malate synthase (No1) | acetyl-CoA [peroxisome] + glyoxylate [peroxisome] + H2O [peroxisome] + 1.7253e-06 prot_Q6CIU4 [cytoplasm] -> (S)-malate [peroxisome] + coenzyme A [peroxisome] + H+ [peroxisome] | several | - | MLS1 [Q6CIU4_KLULA] | -
malate dehydrogenase, peroxisomal (No1) | (S)-malate [peroxisome] + NAD [peroxisome] + 1.5432e-05 prot_Q6CJP3 [cytoplasm] -> H+ [peroxisome] + NADH [peroxisome] + oxaloacetate [peroxisome] | several | - | MDH3 [Q6CJP3_KLULA] | -
malate dehydrogenase, peroxisomal (reversible) (No1) | H+ [peroxisome] + NADH [peroxisome] + oxaloacetate [peroxisome] + 3.2413e-08 prot_Q6CJP3 [cytoplasm] -> (S)-malate [peroxisome] + NAD [peroxisome] | several | - | MDH3 [Q6CJP3_KLULA] | -
tetrahydrofolate aminomethyltransferase (No1) | 5,10-methenyl-THF [mitochondrion] + H2O [mitochondrion] + 3.0899e-07 prot_Q6CR09 [cytoplasm] + 3.0899e-07 prot_Q6CR80 [cytoplasm] + 3.0899e-07 prot_Q6CW56 [cytoplasm] + 3.0899e-07 prot_Q6CY31 [cytoplasm] -> 5-formyltetrahydrofolic acid [mitochondrion] + H+ [mitochondrion] | several | - | GCV3 [Q6CY31_KLULA] and GCV1 [Q6CW56_KLULA] and LPD1 [Q6CR80_KLULA] and GCV2 [Q6CR09_KLULA] | -
(R)-lactate:ferricytochrome-c 2-oxidoreductase | (R)-lactate [cytoplasm] + 2 ferricytochrome c [mitochondrion] -> 2 ferrocytochrome c [mitochondrion] + pyruvate [cytoplasm] | several | 1.1.2.4, 1.1.99.- | (KLLA0_B01397g [Q6CWU6_KLULA] and CYC7 [CYC_KLULA]) or (KLLA0_B01397g [Q6CWU6_KLULA] and CYC1 [YJR048W]) or (CYC7 [CYC_KLULA] and DLD3 [YEL071W]) or (DLD3 [YEL071W] and CYC1 [YJR048W]) | -
fumarase | fumarate + H2O -> (S)-malate | mitochondrion | 4.2.1.2 | FUM1 [Q6CSH7_KLULA] | -
malic enzyme (NAD) | (S)-malate + NAD -> carbon dioxide + NADH + pyruvate | mitochondrion | 1.1.1.38 | MAE1 [Q6CMP6_KLULA] | -
malic enzyme (NADP) | (S)-malate + NADP(+) -> carbon dioxide + NADPH + pyruvate | mitochondrion | 1.1.1.38 | MAE1 [Q6CMP6_KLULA] | -
fumarase (reversible) | (S)-malate -> fumarate + H2O | mitochondrion | 4.2.1.2 | FUM1 [Q6CSH7_KLULA] | -
malate dehydrogenase (No1) | (S)-malate [mitochondrion] + NAD [mitochondrion] + 1.5432e-05 prot_Q6CIK3 [cytoplasm] -> H+ [mitochondrion] + NADH [mitochondrion] + oxaloacetate [mitochondrion] | several | - | MDH1 [Q6CIK3_KLULA] | -
malate dehydrogenase (reversible) (No1) | H+ [mitochondrion] + NADH [mitochondrion] + oxaloacetate [mitochondrion] + 3.2413e-08 prot_Q6CIK3 [cytoplasm] -> (S)-malate [mitochondrion] + NAD [mitochondrion] | several | - | MDH1 [Q6CIK3_KLULA] | -
hydroxyacylglutathione hydrolase | (R)-S-lactoylglutathione + H2O -> (R)-lactate + glutathione + H+ | cytoplasm | 3.1.2.6 | GLO2 [YDR272W] | -
lactoylglutathione lyase (No1) | glutathione + methylglyoxal + 1.5263e-07 prot_Q6CL27 -> (R)-S-lactoylglutathione | cytoplasm | - | GLO1 [Q6CL27_KLULA] | -
glycine-cleavage complex (lipoamide) (No1) | H+ [mitochondrion] + L-glycine [mitochondrion] + lipoamide [mitochondrion] + 4.2801e-07 prot_Q6CR09 [cytoplasm] + 4.2801e-07 prot_Q6CR80 [cytoplasm] + 4.2801e-07 prot_Q6CW56 [cytoplasm] + 4.2801e-07 prot_Q6CY31 [cytoplasm] -> carbon dioxide [mitochondrion] + S(8)-aminomethyldihydrolipoamide [mitochondrion] | several | - | GCV3 [Q6CY31_KLULA] and GCV1 [Q6CW56_KLULA] and LPD1 [Q6CR80_KLULA] and GCV2 [Q6CR09_KLULA] | -
glycine-cleavage system (lipoamide) (No1) | S(8)-aminomethyldihydrolipoamide [mitochondrion] + THF [mitochondrion] + 3.0899e-07 prot_Q6CR09 [cytoplasm] + 3.0899e-07 prot_Q6CR80 [cytoplasm] + 3.0899e-07 prot_Q6CW56 [cytoplasm] + 3.0899e-07 prot_Q6CY31 [cytoplasm] -> 5,10-methylenetetrahydrofolate [mitochondrion] + ammonium [mitochondrion] + dihydrolipoamide [mitochondrion] | several | - | GCV3 [Q6CY31_KLULA] and GCV1 [Q6CW56_KLULA] and LPD1 [Q6CR80_KLULA] and GCV2 [Q6CR09_KLULA] | -
glycine-cleavage complex (lipoamide) (arm) | dihydrolipoamide + NAD -> pmet_r_0505 | mitochondrion | - | (GCV3 [Q6CY31_KLULA] and GCV1 [Q6CW56_KLULA] and LPD1 [Q6CR80_KLULA] and GCV2 [Q6CR09_KLULA]) or (KGD2 [Q6CQK0_KLULA] and LPD1 [Q6CR80_KLULA] and KGD1 [Q6CLA7_KLULA]) | -
glycine-cleavage complex (lipoamide) (No1) | 3.0899e-07 prot_Q6CR09 [cytoplasm] + 3.0899e-07 prot_Q6CR80 [cytoplasm] + 3.0899e-07 prot_Q6CW56 [cytoplasm] + 3.0899e-07 prot_Q6CY31 [cytoplasm] + pmet_r_0505 [mitochondrion] -> H+ [mitochondrion] + lipoamide [mitochondrion] + NADH [mitochondrion] | several | - | GCV3 [Q6CY31_KLULA] and GCV1 [Q6CW56_KLULA] and LPD1 [Q6CR80_KLULA] and GCV2 [Q6CR09_KLULA] | -
oxoglutarate dehydrogenase (lipoamide) (No1) | 2-oxoglutarate [mitochondrion] + H+ [mitochondrion] + lipoamide [mitochondrion] + 4.2801e-07 prot_Q6CR80 [cytoplasm] + 4.2801e-07 prot_Q6CLA7 [cytoplasm] + 4.2801e-07 prot_Q6CQK0 [cytoplasm] -> carbon dioxide [mitochondrion] + S(8)-succinyldihydrolipoamide [mitochondrion] | several | - | KGD2 [Q6CQK0_KLULA] and LPD1 [Q6CR80_KLULA] and KGD1 [Q6CLA7_KLULA] | -
oxoglutarate dehydrogenase (dihydrolipoamide S-succinyltransferase) (No1) | coenzyme A [mitochondrion] + S(8)-succinyldihydrolipoamide [mitochondrion] + 3.0899e-07 prot_Q6CR80 [cytoplasm] + 3.0899e-07 prot_Q6CLA7 [cytoplasm] + 3.0899e-07 prot_Q6CQK0 [cytoplasm] -> dihydrolipoamide [mitochondrion] + succinyl-CoA [mitochondrion] | several | - | KGD2 [Q6CQK0_KLULA] and LPD1 [Q6CR80_KLULA] and KGD1 [Q6CLA7_KLULA] | -
glycine-cleavage complex (lipoamide) (No2) | 3.0899e-07 prot_Q6CR80 [cytoplasm] + pmet_r_0505 [mitochondrion] + 3.0899e-07 prot_Q6CLA7 [cytoplasm] + 3.0899e-07 prot_Q6CQK0 [cytoplasm] -> H+ [mitochondrion] + lipoamide [mitochondrion] + NADH [mitochondrion] | several | - | KGD2 [Q6CQK0_KLULA] and LPD1 [Q6CR80_KLULA] and KGD1 [Q6CLA7_KLULA] | -
glycine-cleavage complex (lipoylprotein) (No1) | H+ [mitochondrion] + L-glycine [mitochondrion] + lipoylprotein [mitochondrion] + 3.0899e-07 prot_Q6CR09 [cytoplasm] + 3.0899e-07 prot_Q6CR80 [cytoplasm] + 3.0899e-07 prot_Q6CW56 [cytoplasm] + 3.0899e-07 prot_Q6CY31 [cytoplasm] -> carbon dioxide [mitochondrion] + S(8)-aminomethyldihydrolipoylprotein [mitochondrion] | several | - | GCV3 [Q6CY31_KLULA] and GCV1 [Q6CW56_KLULA] and LPD1 [Q6CR80_KLULA] and GCV2 [Q6CR09_KLULA] | -
glycine-cleavage complex (lipoylprotein) (No1) | S(8)-aminomethyldihydrolipoylprotein [mitochondrion] + THF [mitochondrion] + 3.0899e-07 prot_Q6CR09 [cytoplasm] + 3.0899e-07 prot_Q6CR80 [cytoplasm] + 3.0899e-07 prot_Q6CW56 [cytoplasm] + 3.0899e-07 prot_Q6CY31 [cytoplasm] -> 5,10-methylenetetrahydrofolate [mitochondrion] + ammonium [mitochondrion] + dihydrolipoylprotein [mitochondrion] | several | - | GCV3 [Q6CY31_KLULA] and GCV1 [Q6CW56_KLULA] and LPD1 [Q6CR80_KLULA] and GCV2 [Q6CR09_KLULA] | -
glycine-cleavage complex (lipoylprotein) (No1) | dihydrolipoylprotein [mitochondrion] + NAD [mitochondrion] + 3.0899e-07 prot_Q6CR09 [cytoplasm] + 3.0899e-07 prot_Q6CR80 [cytoplasm] + 3.0899e-07 prot_Q6CW56 [cytoplasm] + 3.0899e-07 prot_Q6CY31 [cytoplasm] -> H+ [mitochondrion] + lipoylprotein [mitochondrion] + NADH [mitochondrion] | several | - | GCV3 [Q6CY31_KLULA] and GCV1 [Q6CW56_KLULA] and LPD1 [Q6CR80_KLULA] and GCV2 [Q6CR09_KLULA] | -

Genes: KLLA0_B01397g, CYC7, CYC1, DLD3, DLD2, CYB2, KLLA0_F23529g, LEU9, ERG10, HFA1, BPL1, ACC1, ACS2, ALD6, ALD4, ALD5, FUM1, KLLA0_E23695g, LYS20, GLO2, GLO4, GRE3, GRE2, MDH2, MAE1, ACH1, ACS1, GCV3, GCV1, LPD1, GCV2, KGD2, KGD1, GLO1, MDH1, MDH3, MLS1, PCK1, KLLA0_C05764g, PDB1, PDA1, PDX1, LAT1, PYK2